A KEGG organism pathway
Organism: Chenopodium quinoa (quinoa) (Eukaryotes > Plants > Eudicots > Goosefoot family)
The steps and any description are KEGG's general ones. This genome's genes are matched to them by orthology.
Only part of this genome's gene assignments is listed here.

Reactions:
Cinnamoyl-CoA => p-Coumaroyl-CoA. Cinnamoyl-CoA + [Reduced NADPH---hemoprotein reductase] + Oxygen <=> p-Coumaroyl-CoA + [Oxidized NADPH---hemoprotein reductase] + H2O (R08815, EC 1.14.14.91). Catalysed by trans-cinnamate 4-monooxygenase: 110683790, 110684225, 110684642, 110710327.
p-Coumaroyl-CoA => 4-Coumaroylshikimate. p-Coumaroyl-CoA + Shikimate <=> CoA + 4-Coumaroylshikimate (R02416, EC 2.3.1.133). Catalysed by shikimate O-hydroxycinnamoyltransferase: 110691364, 110691476, 110691479, 110692059, 110692062, 110701052, 110701770, 110702341, 110707261, 110707500, 110710197, 110713038, 110713064, 110713661, 110713781, 110714723, 110715891, 110720048, 110721750, 110721983, 110729785, 110736384.
4-Coumaroylshikimate => 5-O-Caffeoylshikimic acid. 4-Coumaroylshikimate + [Reduced NADPH---hemoprotein reductase] + Oxygen <=> 5-O-Caffeoylshikimic acid + [Oxidized NADPH---hemoprotein reductase] + H2O (R06582, EC 1.14.14.96). Catalysed by 5-O-(4-coumaroyl)-D-quinate 3'-monooxygenase: 110709209, 110711729, 110714717, 110714951, 110717575, 110720052.
5-O-Caffeoylshikimic acid => Caffeoyl-CoA. 5-O-Caffeoylshikimic acid + CoA <=> Caffeoyl-CoA + Shikimate (R07433, EC 2.3.1.133). Catalysed by shikimate O-hydroxycinnamoyltransferase: 110691364, 110691476, 110691479, 110692059, 110692062, 110701052, 110701770, 110702341, 110707261, 110707500, 110710197, 110713038, 110713064, 110713661, 110713781, 110714723, 110715891, 110720048, 110721750, 110721983, 110729785, 110736384.
Caffeoyl-CoA => Feruloyl-CoA. S-Adenosyl-L-methionine + Caffeoyl-CoA <=> S-Adenosyl-L-homocysteine + Feruloyl-CoA (R01942, EC 2.1.1.104). Catalysed by caffeoyl-CoA O-methyltransferase: 110682322, 110682328, 110703828, 110710877, 110710887, 110712373, 110712374, 110716571, 110716610, 110716716, 110716799, 110716920, 110716973, 110717594, 110718739.
p-Coumaroyl-CoA => p-Coumaroyl quinic acid. p-Coumaroyl-CoA + Quinate <=> CoA + p-Coumaroyl quinic acid (R07432, EC 2.3.1.133). Catalysed by shikimate O-hydroxycinnamoyltransferase: 110691364, 110691476, 110691479, 110692059, 110692062, 110701052, 110701770, 110702341, 110707261, 110707500, 110710197, 110713038, 110713064, 110713661, 110713781, 110714723, 110715891, 110720048, 110721750, 110721983, 110729785, 110736384.
p-Coumaroyl quinic acid => Chlorogenate. p-Coumaroyl quinic acid + [Reduced NADPH---hemoprotein reductase] + Oxygen <=> Chlorogenate + [Oxidized NADPH---hemoprotein reductase] + H2O (R04342, EC 1.14.14.96). Catalysed by 5-O-(4-coumaroyl)-D-quinate 3'-monooxygenase: 110709209, 110711729, 110714717, 110714951, 110717575, 110720052.
Chlorogenate => Caffeoyl-CoA. Caffeoyl-CoA + Quinate <=> CoA + Chlorogenate (R01945, EC 2.3.1.133). Catalysed by shikimate O-hydroxycinnamoyltransferase: 110691364, 110691476, 110691479, 110692059, 110692062, 110701052, 110701770, 110702341, 110707261, 110707500, 110710197, 110713038, 110713064, 110713661, 110713781, 110714723, 110715891, 110720048, 110721750, 110721983, 110729785, 110736384.

This pathway is Stilbenoid, diarylheptanoid and gingerol biosynthesis - Chenopodium quinoa (quinoa).
KEGG pathway cqi00945
Class: Metabolism > Biosynthesis of other secondary metabolites

Stilbenoids are a group of phenolic compounds, biosynthetically interrelated through their common origin from a C6-C2-C6 intermediate, such as resveratol found in grapes. Stilbenoids can also exist as glycosides (e.g., piceid). Combretastatins are potentially useful stilbenoid natural products with known antitumor activity. Diarylheptanoid is a compound group having phenyl rings at 1,7 positions of n-heptane (C6-C7-C6), such as curcumin found in the ginger family. [6]-Gingerol is a major active component of ginger and has diverse pharmacologic effects.
